# RNA processing > RNA export > TREX-2 ribonucleoparticle (RNP) trafficking complex > centrin component CEN1/2

Organism: Cucumis sativus
Source: MapMan bin assignment (MapMan store resource 536)

Genes assigned to this bin (1):
- csav3_2g016880

Identifier: 16.3.3.3
Parent bin: RNA processing > RNA export > TREX-2 ribonucleoparticle (RNP) trafficking complex
